Complex: Predicted complex SMARCAD1-ZNF816
Organism: Homo sapiens
Complex Portal accession: CPX-17121

Components:
ZNF816 (Zinc finger protein 816, UniProt Q0VGE8)
SMARCAD1 (SWI/SNF-related matrix-associated actin-dependent regulator of chromatin subfamily A containing DEAD/H box 1, UniProt Q9H4L7)

hu.MAP: huMAP3_02749.1
Evidence: machine learning method evidence used in automatic assertion (ECO:0008004)